# Acute myeloid leukemia - Moschus berezovskii (Chinese forest musk deer)
KEGG pathway mbez05221
Organism: Moschus berezovskii (Chinese forest musk deer) (Eukaryotes > Animals > Mammals > Artiodactyla)
Derived from the reference map by orthology, which does not show that the pathway is active here.
Class: Human Diseases > Cancer: specific types

[Interactions and regulation (reference wiring, genes placed by orthology)]
- KIT activates PIK3CB group (PIK3CB, PIK3CD, PIK3R3, PIK3R1, PIK3R2), GRB2 and STAT3 group (STAT3, STAT5A, STAT5B, 129549901 [STAT3]).
- GRB2 activates SOS1/SOS2.
- SOS1/SOS2 activates HRAS/KRAS/NRAS.
- HRAS/KRAS/NRAS activates PIK3CB group and BRAF/RAF1/ARAF.
- PIK3CB group is linked to AKT2/AKT1/AKT3 via Phosphatidylinositol-3,4,5-trisphosphate.
- AKT2/AKT1/AKT3 activates CHUK/IKBKB/IKBKG and MTOR by phosphorylation.
- AKT2/AKT1/AKT3 inhibits BAD by phosphorylation.
- CHUK/IKBKB/IKBKG acts indirectly on NFKB1/RELA.
- MTOR activates RPS6KB1/RPS6KB2.
- MTOR inhibits EIF4EBP1.
- BRAF/RAF1/ARAF activates MAP2K1/MAP2K2 by phosphorylation.
- MAP2K1/MAP2K2 activates MAPK1/MAPK3 by phosphorylation.
- STAT3 group induces expression of PIM1 and PIM2.
- FLT3 activates PIK3CB group, GRB2 and STAT3 group.
- FLT3 inhibits CEBPA and SPI1.
- SPI1 has lost its interaction with CD14, ITGAM and FCGR1A.
- CEBPA has lost its interaction with PER2.
- NRAS activates PIK3CB group and BRAF/RAF1/ARAF.
- KRAS activates PIK3CB group and BRAF/RAF1/ARAF.
- RUNX1 has lost its interaction with CSF1R, MPO, CSF2 and 129558732 [IL3].
- RUNX1/RUNX1T1 inhibits CEBPA and SPI1.
- RUNX1/RUNX1T1 induces expression of JUP.
- JUP induces expression of CCND1, MYC and PPARD/129536410 [NR1C2].
- JUP binds TCF7 group (TCF7, TCF7L1, TCF7L2, LEF1).
- SPI1 has lost its interaction with CSF1R.
- RARA/PML induces expression of CCNA1/CCNA2, JUP, RARA/ZBTB16 and MYC.
- RARA/PML inhibits SPI1.
- RARA/PML represses expression of CEBPE and BCL2A1.
- RARA/ZBTB16 induces expression of CCNA1/CCNA2 and JUP.
- RARA/ZBTB16 represses expression of DUSP6.

[Genes]
- PIK3CB (129547146): phosphatidylinositol 4,5-bisphosphate 3-kinase catalytic subunit beta isoform isoform X1 [K00922; EC 2.7.1.153]
- PIK3CD (129551508): phosphatidylinositol 4,5-bisphosphate 3-kinase catalytic subunit delta isoform isoform X1 [K00922; EC 2.7.1.153]
- BAD (129548816): bcl2-associated agonist of cell death [K02158]
- BCL2A1 (129550351): bcl-2-related protein A1 [K02162]
- NFKB1 (129562101): nuclear factor NF-kappa-B p105 subunit isoform X1 [K02580]
- TCF7 (129558296): transcription factor 7 isoform X1 [K02620]
- PER2 (129540600): period circadian protein homolog 2 isoform X1 [K02633]
- PIK3R3 (129540801): phosphatidylinositol 3-kinase regulatory subunit gamma isoform X1 [K02649]
- PIK3R1 (129553207): phosphatidylinositol 3-kinase regulatory subunit alpha [K02649]
- PIK3R2 (129559156): phosphatidylinositol 3-kinase regulatory subunit beta [K02649]
- HRAS (129548597): GTPase HRas isoform X1 [K02833]
- SOS1 (129539931): son of sevenless homolog 1 isoform X1 [K03099]
- SOS2 (129562678): son of sevenless homolog 2 [K03099]
- GRB2 (129544725): growth factor receptor-bound protein 2 [K04364]
- BRAF (129552712): serine/threonine-protein kinase B-raf isoform X1 [K04365; EC 2.7.11.1]
- RAF1 (129547721): RAF proto-oncogene serine/threonine-protein kinase isoform X1 [K04366; EC 2.7.11.1]
- MAP2K1 (129562372): dual specificity mitogen-activated protein kinase kinase 1 isoform X1 [K04368; EC 2.7.12.2]
- MAP2K2 (129558523): dual specificity mitogen-activated protein kinase kinase 2 [K04369; EC 2.7.12.2]
- MAPK1 (129542485): mitogen-activated protein kinase 1 [K04371; EC 2.7.11.24]
- MAPK3 (129545501): mitogen-activated protein kinase 3 [K04371; EC 2.7.11.24]
- MYC (129560340): myc proto-oncogene protein [K04377]
- CD14 (129559352): monocyte differentiation antigen CD14 isoform X1 [K04391]
- AKT2 (129546814): RAC-beta serine/threonine-protein kinase [K04456; EC 2.7.11.1]
- AKT1 (129550706): RAC-alpha serine/threonine-protein kinase [K04456; EC 2.7.11.1]
- AKT3 (129551602): RAC-gamma serine/threonine-protein kinase isoform X1 [K04456; EC 2.7.11.1]
- CHUK (129555451): inhibitor of nuclear factor kappa-B kinase subunit alpha isoform X1 [K04467; EC 2.7.11.10]
- TCF7L1 (129538967): transcription factor 7-like 1 [K04490]
- TCF7L2 (129555340): transcription factor 7-like 2 isoform X1 [K04491]
- LEF1 (129561748): lymphoid enhancer-binding factor 1 isoform X1 [K04492]
- CCND1 (129548664): G1/S-specific cyclin-D1 [K04503]
- 129536410: peroxisome proliferator-activated receptor delta-like [K04504]
- PPARD (129543133): peroxisome proliferator-activated receptor delta isoform X1 [K04504]
- RPS6KB1 (129539357): ribosomal protein S6 kinase beta-1 isoform X1 [K04688; EC 2.7.11.1]
- RPS6KB2 (129548695): ribosomal protein S6 kinase beta-2 [K04688; EC 2.7.11.1]
- STAT3 (129544425): signal transducer and activator of transcription 3 [K04692]
- 129549901: signal transducer and activator of transcription 3-like [K04692]
- PIM1 (129543616): serine/threonine-protein kinase pim-1 [K04702; EC 2.7.11.1]
- RELA (129548767): transcription factor p65 [K04735]
- 129558732: interleukin 3 [K04736]
- CSF1R (129559582): macrophage colony-stimulating factor 1 receptor [K05090; EC 2.7.10.1]
- KIT (129561998): mast/stem cell growth factor receptor Kit isoform X1 [K05091; EC 2.7.10.1]
- FLT3 (129556612): receptor-type tyrosine-protein kinase FLT3 [K05092; EC 2.7.10.1]
- CSF2 (129558731): granulocyte-macrophage colony-stimulating factor [K05427]
- ITGAM (129545565): integrin alpha-M [K06461]
- FCGR1A (129541146): high affinity immunoglobulin gamma Fc receptor I [K06498]
- CCNA1 (129556602): cyclin-A1 [K06627]
- CCNA2 (129561794): cyclin-A2 [K06627]
- MTOR (129551531): serine/threonine-protein kinase mTOR isoform X1 [K07203; EC 2.7.11.1]
- EIF4EBP1 (129549398): eukaryotic translation initiation factor 4E-binding protein 1 [K07205]
- IKBKB (129549430): inhibitor of nuclear factor kappa-B kinase subunit beta [K07209; EC 2.7.11.10]
- IKBKG (129564146): NF-kappa-B essential modulator isoform X1 [K07210]
- KRAS (129537164): GTPase KRas isoform X1 [K07827]
- NRAS (129541808): GTPase NRas [K07828]
- RUNX1 (129548990): runt-related transcription factor 1 isoform X1 [K08367]
- RARA (129544375): retinoic acid receptor alpha isoform X1 [K08527]
- PIM2 (129564274): serine/threonine-protein kinase pim-2 [K08806; EC 2.7.11.1]
- ARAF (129564326): serine/threonine-protein kinase A-Raf isoform X1 [K08845; EC 2.7.11.1]
- CEBPA (129546897): CCAAT/enhancer-binding protein alpha [K09055]
- SPI1 (129554820): transcription factor PU.1 isoform X1 [K09438]
- CEBPE (129562699): CCAAT/enhancer-binding protein epsilon [K10051]
- RUNX1T1 (129560506): CBFA2/RNUX1 translocation partner 1 [K10053]
- PML (129550473): protein PML isoform X1 [K10054; EC 2.3.2.-]
- ZBTB16 (129554346): zinc finger and BTB domain-containing protein 16 [K10055]
- JUP (129544402): junction plakoglobin [K10056]
- MPO (129539145): myeloperoxidase [K10789; EC 1.11.2.2]
- STAT5A (129544422): signal transducer and activator of transcription 5A [K11223]
- STAT5B (129544423): signal transducer and activator of transcription 5B isoform X1 [K11224]
- DUSP6 (129536699): dual specificity protein phosphatase 6 [K21946; EC 3.1.3.16, 3.1.3.48]
